Vesicle trafficking > post-Golgi trafficking > vesicle tethering > RAB-GTPase activities > A-class RAB GTPase
Chara braunii, MapMan bin assignment (PLAZA 5.0)

Identifier: 22.3.4.1.1
Parent bin: Vesicle trafficking > post-Golgi trafficking > vesicle tethering > RAB-GTPase activities

Genes assigned to this bin (1):
- CBR_g36316
